A KEGG organism pathway
Organism: Gulosibacter molinativorax (Prokaryotes > Bacteria > Actinomycetota > Gulosibacter)
Derived from the reference map by orthology, which does not show that the pathway is active here.

Reactions
- 1D-myo-Inositol 3-phosphate => myo-Inositol. 1D-myo-Inositol 3-phosphate + H2O <=> myo-Inositol + Orthophosphate (R01187, EC 3.1.3.25). Catalysed by myo-inositol-1(or 4)-monophosphatase: suhB (GMOLON4_2750).
- Inositol 1-phosphate => myo-Inositol. Inositol 1-phosphate + H2O <=> myo-Inositol + Orthophosphate (R01185, EC 3.1.3.25). Catalysed by myo-inositol-1(or 4)-monophosphatase: suhB.
- 3-Oxopropanoate => Acetyl-CoA. 3-Oxopropanoate + CoA + NAD+ <=> Acetyl-CoA + CO2 + NADH + H+ (R00705, EC 1.2.1.18, 1.2.1.27). Catalysed by malonate-semialdehyde dehydrogenase (acetylating) / methylmalonate-semialdehyde dehydrogenase: iolA (GMOLON4_2275).
- 3-Oxopropanoate => Acetyl-CoA. 3-Oxopropanoate + CoA + NADP+ <=> Acetyl-CoA + CO2 + NADPH + H+ (R00706, EC 1.2.1.18). Catalysed by malonate-semialdehyde dehydrogenase (acetylating) / methylmalonate-semialdehyde dehydrogenase: iolA.
- Glycerone phosphate => D-Glyceraldehyde 3-phosphate. D-Glyceraldehyde 3-phosphate <=> Glycerone phosphate (R01015, EC 5.3.1.1). Catalysed by triosephosphate isomerase (TIM): tpiA (GMOLON4_757).
- myo-Inositol 4-phosphate => myo-Inositol. myo-Inositol 4-phosphate + H2O <=> myo-Inositol + Orthophosphate (R01186, EC 3.1.3.25). Catalysed by myo-inositol-1(or 4)-monophosphatase: suhB.

This pathway is Inositol phosphate metabolism - Gulosibacter molinativorax.
KEGG pathway gmn00562
Class: Metabolism > Carbohydrate metabolism
